MapMan bin: Protein homeostasis > autophagy > nucleation complexes > complex-I component ATG14
Species: Solanum tuberosum
Database: MapMan bin assignment (PLAZA 5.0)
Identifier: 19.3.2.5
Parent bin: Protein homeostasis > autophagy > nucleation complexes

Genes assigned to this bin (1):
- LOC102590673 (uncharacterized LOC102590673)
